# Teichoic acid biosynthesis - Cronobacter dublinensis
KEGG pathway cdm00552
Organism: Cronobacter dublinensis (Prokaryotes > Bacteria > Enterobacteria > Cronobacter)
Derived from the reference map by orthology, which does not show that the pathway is active here.
Class: Metabolism > Glycan biosynthesis and metabolism

Teichoic acids (TAs) are a class of cell surface glycopolymers found in the cell wall of Gram-positive bacteria. They are anionic polymers consisting of glycerol phosphate (GroP) or ribitol phosphate (RboP) repeat units linked by phosphodiester bonds. There are two types of teichoic acids: wall teichoic acid (WTA), which is attached to peptidoglycan by a disaccharide linkage unit, and lipoteichoic acid (LTA), which is attached to the plasma membrane by the Glc-DAG anchor. The repat units of both WTA and LTA may further be modified by glycosyl residues and/or D-alanine esters, generating structural variations.

## Reactions
- di-trans,poly-cis-Undecaprenyl diphosphate => di-trans,poly-cis-Undecaprenyl phosphate. di-trans,poly-cis-Undecaprenyl diphosphate + H2O <=> di-trans,poly-cis-Undecaprenyl phosphate + Orthophosphate (R05627, EC 3.6.1.27). Catalysed by undecaprenyl-diphosphatase: AFK67_17310; undecaprenyl-diphosphatase: AFK67_06875.
- UDP-N-acetyl-D-glucosamine + di-trans,poly-cis-Undecaprenyl phosphate => N-Acetyl-alpha-D-glucosaminyl-diphospho-ditrans,octacis-undecaprenol. UDP-N-acetyl-D-glucosamine + di-trans,poly-cis-Undecaprenyl phosphate <=> N-Acetyl-alpha-D-glucosaminyl-diphospho-ditrans,octacis-undecaprenol + UMP (R12859, EC 2.7.8.33). Catalysed by UDP-GlcNAc:undecaprenyl-phosphate/decaprenyl-phosphate GlcNAc-1-phosphate transferase: AFK67_01240.
